Arginine biosynthesis in Diaphorobacter nitroreducens SL-205

Genome GCF_002214645.1 (Betaproteobacteria); 11 of 12 orthologous groups present.

- ArgA, N-acetylglutamate synthase (COG1246; EC 2.3.1.1): BA022_RS06545 (WP_015913105.1, 448 aa), BA022_RS13815 (WP_088887834.1, 171 aa)
  L-glutamate + acetyl-CoA = N-acetyl-L-glutamate + CoA + H(+)
- ArgJ, Glutamate N-acetyltransferase (ornithine transacetylase) (COG1364; EC 2.3.1.1;EC 2.3.1.35): BA022_RS11185 (WP_088887540.1, 409 aa)
  L-glutamate + acetyl-CoA = N-acetyl-L-glutamate + CoA + H(+); N(2)-acetyl-L-ornithine + L-glutamate = N-acetyl-L-glutamate + L-ornithine
- ArgB, N-acetylglutamate kinase (COG0548; EC 2.7.2.8): BA022_RS06545 (WP_015913105.1, 448 aa), BA022_RS12355 (WP_011804042.1, 296 aa)
  N-acetyl-L-glutamate + ATP = N-acetyl-L-glutamyl 5-phosphate + ADP
- ArgC, N-acetyl-gamma-glutamylphosphate reductase (COG0002; EC 1.2.1.38): BA022_RS15755 (WP_088888073.1, 310 aa)
  N-acetyl-L-glutamate 5-semialdehyde + phosphate + NADP(+) = N-acetyl-L-glutamyl 5-phosphate + NADPH + H(+)
- ArgD, Acetylornithine aminotransferase (COG4992; EC 2.6.1.11;EC 2.6.1.17): BA022_RS01595 (WP_088886356.1, 398 aa), BA022_RS04515 (WP_088886669.1, 411 aa)
  N(2)-acetyl-L-ornithine + 2-oxoglutarate = N-acetyl-L-glutamate 5-semialdehyde + L-glutamate; N-succinyl-(2S,6S)-2,6-diaminopimelate + 2-oxoglutarate = (S)-2-succinylamino-6-oxoheptanedioate + L-glutamate
- ArgE, Acetylornithine deacetylase (COG0624; EC 3.5.1.16): BA022_RS04215 (WP_088886621.1, 391 aa), BA022_RS09850 (WP_088887395.1, 589 aa), BA022_RS09855 (WP_228403560.1, 429 aa), BA022_RS15345 (WP_088888020.1, 487 aa), BA022_RS15420 (WP_088888029.1, 418 aa)
  N(2)-acetyl-L-ornithine + H2O = L-ornithine + acetate
- CarA, Carbamoylphosphate synthase small subunit (COG0505; EC 6.3.5.5): BA022_RS06875 (WP_187306024.1, 390 aa)
  hydrogencarbonate + L-glutamine + 2 ATP + H2O = carbamoyl phosphate + L-glutamate + 2 ADP + phosphate + 2 H(+)
- CarB, Carbamoylphosphate synthase large subunit (COG0458; EC 6.3.5.5): BA022_RS06865 (WP_088886982.1, 1083 aa)
  hydrogencarbonate + L-glutamine + 2 ATP + H2O = carbamoyl phosphate + L-glutamate + 2 ADP + phosphate + 2 H(+)
- ArgF, Ornithine carbamoyltransferase (COG0078; EC 2.1.3.3): BA022_RS01590 (WP_011806144.1, 305 aa)
  carbamoyl phosphate + L-ornithine = L-citrulline + phosphate + H(+)
- ArgG, Argininosuccinate synthase (COG0137; EC 6.3.4.5): BA022_RS02575 (WP_011805899.1, 448 aa)
  L-citrulline + L-aspartate + ATP = 2-(N(omega)-L-arginino)succinate + AMP + diphosphate + H(+)
- ArgH, Argininosuccinate lyase (COG0165; EC 4.3.2.1): BA022_RS00425 (WP_011806431.1, 486 aa)
  2-(N(omega)-L-arginino)succinate = fumarate + L-arginine
Not found in this genome: ArgD (COG0160)
